Organism: Setaria viridis
Source: MapMan bin assignment (PLAZA 5.0)

Component (1):
LOC117862459

Component (1):
LOC117865749

MapMan bin: RNA processing > RNA modification > tRNA methylation > TRM6-TRM61 tRNA adenosine-methyltransferase complex
Identifier: 16.5.7.1
Parent bin: RNA processing > RNA modification > tRNA methylation
Child terms with annotated genes: RNA processing > RNA modification > tRNA methylation > TRM6-TRM61 tRNA adenosine-methyltransferase complex > component TRM61 (1); RNA processing > RNA modification > tRNA methylation > TRM6-TRM61 tRNA adenosine-methyltransferase complex > component TRM6 (1)
